# Fatty acid biosynthesis - Ottowia sp. oral taxon 894
KEGG pathway oto00061
Organism: Ottowia sp. oral taxon 894 (Prokaryotes > Bacteria > Betaproteobacteria > Ottowia)
Derived from the reference map by orthology, which does not show that the pathway is active here.
Class: Metabolism > Lipid metabolism

Fatty acid biosynthesis, elongation (module M00083, complete in this genome):
(1) Acetyl-[acyl-carrier protein] + Malonyl-[acyl-carrier protein] => Acetoacetyl-[acp]. Acetyl-[acyl-carrier protein] + Malonyl-[acyl-carrier protein] <=> Acetoacetyl-[acp] + CO2 + Acyl-carrier protein (R04355, EC 2.3.1.179, 2.3.1.41). Catalysed by 3-oxoacyl-[acyl-carrier-protein] synthase I: ADJ79_01950, ADJ79_03015; 3-oxoacyl-[acyl-carrier-protein] synthase II: ADJ79_05080.
(2) Acetoacetyl-[acp] <=> (3R)-3-Hydroxybutanoyl-[acyl-carrier protein]. (3R)-3-Hydroxybutanoyl-[acyl-carrier protein] + NADP+ <=> Acetoacetyl-[acp] + NADPH + H+ (R04533, EC 1.1.1.100). Catalysed by 3-oxoacyl-[acyl-carrier protein] reductase: fabG (ADJ79_03000), fabG (ADJ79_05090), fabG (ADJ79_07590).
(3) (3R)-3-Hydroxybutanoyl-[acyl-carrier protein] <=> But-2-enoyl-[acyl-carrier protein]. (3R)-3-Hydroxybutanoyl-[acyl-carrier protein] <=> But-2-enoyl-[acyl-carrier protein] + H2O (R04428, EC 4.2.1.59). Catalysed by 3-hydroxyacyl-[acyl-carrier protein] dehydratase / trans-2-decenoyl-[acyl-carrier protein] isomerase: ADJ79_01945; 3-hydroxyacyl-[acyl-carrier-protein] dehydratase: ADJ79_01510.
(4) But-2-enoyl-[acyl-carrier protein] <=> Butyryl-[acp]. Butyryl-[acp] + NAD+ <=> But-2-enoyl-[acyl-carrier protein] + NADH + H+ (R04429, EC 1.3.1.9). Catalysed by enoyl-[acyl-carrier protein] reductase I: ADJ79_09430. Alternatively: Butyryl-[acp] + NADP+ <=> But-2-enoyl-[acyl-carrier protein] + NADPH + H+ (R04430, EC 1.3.1.10). Catalysed by enoyl-[acyl-carrier protein] reductase I: ADJ79_09430.
(5) Butyryl-[acp] + Malonyl-[acyl-carrier protein] => 3-Oxohexanoyl-[acp]. Butyryl-[acp] + Malonyl-[acyl-carrier protein] <=> 3-Oxohexanoyl-[acp] + CO2 + Acyl-carrier protein (R04952, EC 2.3.1.179, 2.3.1.41). Catalysed by 3-oxoacyl-[acyl-carrier-protein] synthase I: ADJ79_01950, ADJ79_03015; 3-oxoacyl-[acyl-carrier-protein] synthase II: ADJ79_05080.
(6) 3-Oxohexanoyl-[acp] <=> (3R)-3-Hydroxyhexanoyl-[acyl-carrier protein]. (3R)-3-Hydroxyhexanoyl-[acyl-carrier protein] + NADP+ <=> 3-Oxohexanoyl-[acp] + NADPH + H+ (R04953, EC 1.1.1.100). Catalysed by 3-oxoacyl-[acyl-carrier protein] reductase: fabG.
(7) (3R)-3-Hydroxyhexanoyl-[acyl-carrier protein] <=> trans-Hex-2-enoyl-[acp]. (3R)-3-Hydroxyhexanoyl-[acyl-carrier protein] <=> trans-Hex-2-enoyl-[acp] + H2O (R04954, EC 4.2.1.59). Catalysed by 3-hydroxyacyl-[acyl-carrier protein] dehydratase / trans-2-decenoyl-[acyl-carrier protein] isomerase: ADJ79_01945; 3-hydroxyacyl-[acyl-carrier-protein] dehydratase: ADJ79_01510.
(8) trans-Hex-2-enoyl-[acp] <=> Hexanoyl-[acp]. Hexanoyl-[acp] + NAD+ <=> trans-Hex-2-enoyl-[acp] + NADH + H+ (R04955, EC 1.3.1.9). Catalysed by enoyl-[acyl-carrier protein] reductase I: ADJ79_09430. Alternatively: Hexanoyl-[acp] + NADP+ <=> trans-Hex-2-enoyl-[acp] + NADPH + H+ (R04956, EC 1.3.1.10). Catalysed by enoyl-[acyl-carrier protein] reductase I: ADJ79_09430.
(9) Hexanoyl-[acp] + Malonyl-[acyl-carrier protein] => 3-Oxooctanoyl-[acp]. Hexanoyl-[acp] + Malonyl-[acyl-carrier protein] <=> 3-Oxooctanoyl-[acp] + CO2 + Acyl-carrier protein (R04957, EC 2.3.1.179, 2.3.1.41). Catalysed by 3-oxoacyl-[acyl-carrier-protein] synthase I: ADJ79_01950, ADJ79_03015; 3-oxoacyl-[acyl-carrier-protein] synthase II: ADJ79_05080.
(10) 3-Oxooctanoyl-[acp] <=> (3R)-3-Hydroxyoctanoyl-[acyl-carrier protein]. (3R)-3-Hydroxyoctanoyl-[acyl-carrier protein] + NADP+ <=> 3-Oxooctanoyl-[acp] + NADPH + H+ (R04536, EC 1.1.1.100). Catalysed by 3-oxoacyl-[acyl-carrier protein] reductase: fabG.
(11) (3R)-3-Hydroxyoctanoyl-[acyl-carrier protein] <=> trans-Oct-2-enoyl-[acp]. (3R)-3-Hydroxyoctanoyl-[acyl-carrier protein] <=> trans-Oct-2-enoyl-[acp] + H2O (R04537, EC 4.2.1.59). Catalysed by 3-hydroxyacyl-[acyl-carrier protein] dehydratase / trans-2-decenoyl-[acyl-carrier protein] isomerase: ADJ79_01945; 3-hydroxyacyl-[acyl-carrier-protein] dehydratase: ADJ79_01510.
(12) trans-Oct-2-enoyl-[acp] <=> Octanoyl-[acp]. Octanoyl-[acp] + NAD+ <=> trans-Oct-2-enoyl-[acp] + NADH + H+ (R04958, EC 1.3.1.9). Catalysed by enoyl-[acyl-carrier protein] reductase I: ADJ79_09430. Alternatively: Octanoyl-[acp] + NADP+ <=> trans-Oct-2-enoyl-[acp] + NADPH + H+ (R04959, EC 1.3.1.10). Catalysed by enoyl-[acyl-carrier protein] reductase I: ADJ79_09430.
(13) Octanoyl-[acp] + Malonyl-[acyl-carrier protein] => 3-Oxodecanoyl-[acp]. Octanoyl-[acp] + Malonyl-[acyl-carrier protein] <=> 3-Oxodecanoyl-[acp] + CO2 + Acyl-carrier protein (R04960, EC 2.3.1.179, 2.3.1.41). Catalysed by 3-oxoacyl-[acyl-carrier-protein] synthase I: ADJ79_01950, ADJ79_03015; 3-oxoacyl-[acyl-carrier-protein] synthase II: ADJ79_05080.
(14) 3-Oxodecanoyl-[acp] <=> (3R)-3-Hydroxydecanoyl-[acyl-carrier protein]. (3R)-3-Hydroxydecanoyl-[acyl-carrier protein] + NADP+ <=> 3-Oxodecanoyl-[acp] + NADPH (R04534, EC 1.1.1.100). Catalysed by 3-oxoacyl-[acyl-carrier protein] reductase: fabG.
(15) (3R)-3-Hydroxydecanoyl-[acyl-carrier protein] <=> trans-Dec-2-enoyl-[acp]. (3R)-3-Hydroxydecanoyl-[acyl-carrier protein] <=> trans-Dec-2-enoyl-[acp] + H2O (R04535, EC 4.2.1.59). Catalysed by 3-hydroxyacyl-[acyl-carrier protein] dehydratase / trans-2-decenoyl-[acyl-carrier protein] isomerase: ADJ79_01945; 3-hydroxyacyl-[acyl-carrier-protein] dehydratase: ADJ79_01510.
(16) trans-Dec-2-enoyl-[acp] <=> Decanoyl-[acp]. Decanoyl-[acp] + NAD+ <=> trans-Dec-2-enoyl-[acp] + NADH + H+ (R04961, EC 1.3.1.9). Catalysed by enoyl-[acyl-carrier protein] reductase I: ADJ79_09430. Alternatively: Decanoyl-[acp] + NADP+ <=> trans-Dec-2-enoyl-[acp] + NADPH + H+ (R04962, EC 1.3.1.10). Catalysed by enoyl-[acyl-carrier protein] reductase I: ADJ79_09430.
(17) Decanoyl-[acp] + Malonyl-[acyl-carrier protein] => 3-Oxododecanoyl-[acp]. Decanoyl-[acp] + Malonyl-[acyl-carrier protein] <=> 3-Oxododecanoyl-[acp] + CO2 + Acyl-carrier protein (R04963, EC 2.3.1.179, 2.3.1.41). Catalysed by 3-oxoacyl-[acyl-carrier-protein] synthase I: ADJ79_01950, ADJ79_03015; 3-oxoacyl-[acyl-carrier-protein] synthase II: ADJ79_05080.
(18) 3-Oxododecanoyl-[acp] <=> (3R)-3-Hydroxydodecanoyl-[acyl-carrier protein]. (3R)-3-Hydroxydodecanoyl-[acyl-carrier protein] + NADP+ <=> 3-Oxododecanoyl-[acp] + NADPH + H+ (R04964, EC 1.1.1.100). Catalysed by 3-oxoacyl-[acyl-carrier protein] reductase: fabG.
(19) (3R)-3-Hydroxydodecanoyl-[acyl-carrier protein] <=> trans-Dodec-2-enoyl-[acp]. (3R)-3-Hydroxydodecanoyl-[acyl-carrier protein] <=> trans-Dodec-2-enoyl-[acp] + H2O (R04965, EC 4.2.1.59). Catalysed by 3-hydroxyacyl-[acyl-carrier protein] dehydratase / trans-2-decenoyl-[acyl-carrier protein] isomerase: ADJ79_01945; 3-hydroxyacyl-[acyl-carrier-protein] dehydratase: ADJ79_01510.
(20) trans-Dodec-2-enoyl-[acp] <=> Dodecanoyl-[acyl-carrier protein]. Dodecanoyl-[acyl-carrier protein] + NAD+ <=> trans-Dodec-2-enoyl-[acp] + NADH + H+ (R04724, EC 1.3.1.9). Catalysed by enoyl-[acyl-carrier protein] reductase I: ADJ79_09430. Alternatively: Dodecanoyl-[acyl-carrier protein] + NADP+ <=> trans-Dodec-2-enoyl-[acp] + NADPH + H+ (R04725, EC 1.3.1.10). Catalysed by enoyl-[acyl-carrier protein] reductase I: ADJ79_09430.
(21) Dodecanoyl-[acyl-carrier protein] + Malonyl-[acyl-carrier protein] => 3-Oxotetradecanoyl-[acp]. Dodecanoyl-[acyl-carrier protein] + Malonyl-[acyl-carrier protein] <=> 3-Oxotetradecanoyl-[acp] + CO2 + Acyl-carrier protein (R04726, EC 2.3.1.179, 2.3.1.41). Catalysed by 3-oxoacyl-[acyl-carrier-protein] synthase I: ADJ79_01950, ADJ79_03015; 3-oxoacyl-[acyl-carrier-protein] synthase II: ADJ79_05080.
(22) 3-Oxotetradecanoyl-[acp] <=> (3R)-3-Hydroxytetradecanoyl-[acyl-carrier protein]. (3R)-3-Hydroxytetradecanoyl-[acyl-carrier protein] + NADP+ <=> 3-Oxotetradecanoyl-[acp] + NADPH + H+ (R04566, EC 1.1.1.100). Catalysed by 3-oxoacyl-[acyl-carrier protein] reductase: fabG.
(23) (3R)-3-Hydroxytetradecanoyl-[acyl-carrier protein] <=> trans-Tetradec-2-enoyl-[acp]. (3R)-3-Hydroxytetradecanoyl-[acyl-carrier protein] <=> trans-Tetradec-2-enoyl-[acp] + H2O (R04568, EC 4.2.1.59). Catalysed by 3-hydroxyacyl-[acyl-carrier protein] dehydratase / trans-2-decenoyl-[acyl-carrier protein] isomerase: ADJ79_01945; 3-hydroxyacyl-[acyl-carrier-protein] dehydratase: ADJ79_01510.
(24) trans-Tetradec-2-enoyl-[acp] <=> Tetradecanoyl-[acp]. Tetradecanoyl-[acp] + NAD+ <=> trans-Tetradec-2-enoyl-[acp] + NADH + H+ (R04966, EC 1.3.1.9). Catalysed by enoyl-[acyl-carrier protein] reductase I: ADJ79_09430. Alternatively: Tetradecanoyl-[acp] + NADP+ <=> trans-Tetradec-2-enoyl-[acp] + NADPH + H+ (R04967, EC 1.3.1.10). Catalysed by enoyl-[acyl-carrier protein] reductase I: ADJ79_09430.
(25) Tetradecanoyl-[acp] + Malonyl-[acyl-carrier protein] => 3-Oxohexadecanoyl-[acp]. Tetradecanoyl-[acp] + Malonyl-[acyl-carrier protein] <=> 3-Oxohexadecanoyl-[acp] + CO2 + Acyl-carrier protein (R04968, EC 2.3.1.179, 2.3.1.41). Catalysed by 3-oxoacyl-[acyl-carrier-protein] synthase I: ADJ79_01950, ADJ79_03015; 3-oxoacyl-[acyl-carrier-protein] synthase II: ADJ79_05080.
(26) 3-Oxohexadecanoyl-[acp] <=> (3R)-3-Hydroxypalmitoyl-[acyl-carrier protein]. (3R)-3-Hydroxypalmitoyl-[acyl-carrier protein] + NADP+ <=> 3-Oxohexadecanoyl-[acp] + NADPH + H+ (R04543, EC 1.1.1.100). Catalysed by 3-oxoacyl-[acyl-carrier protein] reductase: fabG.
(27) (3R)-3-Hydroxypalmitoyl-[acyl-carrier protein] <=> trans-Hexadec-2-enoyl-[acp]. (3R)-3-Hydroxypalmitoyl-[acyl-carrier protein] <=> trans-Hexadec-2-enoyl-[acp] + H2O (R04544, EC 4.2.1.59). Catalysed by 3-hydroxyacyl-[acyl-carrier protein] dehydratase / trans-2-decenoyl-[acyl-carrier protein] isomerase: ADJ79_01945; 3-hydroxyacyl-[acyl-carrier-protein] dehydratase: ADJ79_01510.
(28) trans-Hexadec-2-enoyl-[acp] <=> Hexadecanoyl-[acp]. Hexadecanoyl-[acp] + NAD+ <=> trans-Hexadec-2-enoyl-[acp] + NADH + H+ (R04969, EC 1.3.1.9). Catalysed by enoyl-[acyl-carrier protein] reductase I: ADJ79_09430. Alternatively: Hexadecanoyl-[acp] + NADP+ <=> trans-Hexadec-2-enoyl-[acp] + NADPH + H+ (R04970, EC 1.3.1.10). Catalysed by enoyl-[acyl-carrier protein] reductase I: ADJ79_09430.

Fatty acid biosynthesis, initiation (module M00082, complete in this genome):
(1) Acetyl-CoA <=> Malonyl-CoA. ATP + Acetyl-CoA + HCO3- <=> ADP + Orthophosphate + Malonyl-CoA (R00742, EC 6.4.1.2). Catalysed by acetyl-CoA carboxylase, biotin carboxylase subunit: ADJ79_12550; acetyl-CoA carboxylase carboxyl transferase subunit alpha: ADJ79_01860; acetyl-CoA carboxylase carboxyl transferase subunit beta: ADJ79_01720; acetyl-CoA carboxylase biotin carboxyl carrier protein: ADJ79_12555; acetyl-CoA/propionyl-CoA/long-chain acyl-CoA carboxylase, biotin carboxylase, biotin carboxyl carrier protein: ADJ79_08610.
(2) Malonyl-CoA => Malonyl-[acyl-carrier protein]. Malonyl-CoA + Acyl-carrier protein <=> CoA + Malonyl-[acyl-carrier protein] (R01626, EC 2.3.1.39). Catalysed by [acyl-carrier-protein] S-malonyltransferase: ADJ79_05095.
(3) From the substrate of step 1: Acetyl-CoA => Acetyl-[acyl-carrier protein]. Reaction R01624. No gene is listed for this step.
(4) Acetyl-[acyl-carrier protein] + Malonyl-[acyl-carrier protein] => Acetoacetyl-[acp]. Reaction R04355 (ADJ79_01950, ADJ79_03015, ADJ79_05080), as in step 1 of module M00083.
  Alternative to steps 3-4: Acetyl-CoA + Malonyl-[acyl-carrier protein] => Acetoacetyl-[acp]. Acetyl-CoA + Malonyl-[acyl-carrier protein] <=> Acetoacetyl-[acp] + CoA + CO2 (R10707, EC 2.3.1.180). Catalysed by 3-oxoacyl-[acyl-carrier-protein] synthase III: ADJ79_08415.

Further reactions:
  Hexadecanoic acid => Palmitoyl-CoA. ATP + Hexadecanoic acid + CoA <=> AMP + Palmitoyl-CoA + Diphosphate (R01280, EC 6.2.1.3). Catalysed by long-chain-fatty-acid---CoA ligase: ADJ79_04930.
  Acyl-[acyl-carrier protein] + Malonyl-[acyl-carrier protein] => 3-Oxoacyl-[acyl-carrier protein]. Acyl-[acyl-carrier protein] + Malonyl-[acyl-carrier protein] <=> 3-Oxoacyl-[acyl-carrier protein] + CO2 + Acyl-carrier protein (R02768, EC 2.3.1.179, 2.3.1.41). Catalysed by 3-oxoacyl-[acyl-carrier-protein] synthase I: ADJ79_01950, ADJ79_03015; 3-oxoacyl-[acyl-carrier-protein] synthase II: ADJ79_05080.
  3-Oxoacyl-[acyl-carrier protein] <=> (3R)-3-Hydroxyacyl-[acyl-carrier protein]. (3R)-3-Hydroxyacyl-[acyl-carrier protein] + NADP+ <=> 3-Oxoacyl-[acyl-carrier protein] + NADPH + H+ (R02767, EC 1.1.1.100). Catalysed by 3-oxoacyl-[acyl-carrier protein] reductase: fabG.
  (3R)-3-Hydroxyacyl-[acyl-carrier protein] <=> trans-2,3-Dehydroacyl-[acyl-carrier protein]. (3R)-3-Hydroxyacyl-[acyl-carrier protein] <=> trans-2,3-Dehydroacyl-[acyl-carrier protein] + H2O (R10208, EC 4.2.1.59). Catalysed by 3-hydroxyacyl-[acyl-carrier protein] dehydratase / trans-2-decenoyl-[acyl-carrier protein] isomerase: ADJ79_01945; 3-hydroxyacyl-[acyl-carrier-protein] dehydratase: ADJ79_01510.
  trans-2,3-Dehydroacyl-[acyl-carrier protein] <=> Acyl-[acyl-carrier protein]. Acyl-[acyl-carrier protein] + NAD+ <=> trans-2,3-Dehydroacyl-[acyl-carrier protein] + NADH + H+ (R01403, EC 1.3.1.9). Catalysed by enoyl-[acyl-carrier protein] reductase I: ADJ79_09430.
  trans-2,3-Dehydroacyl-[acyl-carrier protein] <=> Acyl-[acyl-carrier protein]. Acyl-[acyl-carrier protein] + NADP+ <=> trans-2,3-Dehydroacyl-[acyl-carrier protein] + NADPH + H+ (R01404, EC 1.3.1.10). Catalysed by enoyl-[acyl-carrier protein] reductase I: ADJ79_09430.
  Hexadecanoyl-[acp] + Malonyl-[acyl-carrier protein] => 3-Oxostearoyl-[acp]. Hexadecanoyl-[acp] + Malonyl-[acyl-carrier protein] <=> 3-Oxostearoyl-[acp] + Acyl-carrier protein + CO2 (R07762, EC 2.3.1.179, 2.3.1.41). Catalysed by 3-oxoacyl-[acyl-carrier-protein] synthase I: ADJ79_01950, ADJ79_03015; 3-oxoacyl-[acyl-carrier-protein] synthase II: ADJ79_05080.
  3-Oxostearoyl-[acp] <=> (3R)-3-Hydroxyoctadecanoyl-[acyl-carrier protein]. 3-Oxostearoyl-[acp] + NADPH + H+ <=> (3R)-3-Hydroxyoctadecanoyl-[acyl-carrier protein] + NADP+ (R07763, EC 1.1.1.100). Catalysed by 3-oxoacyl-[acyl-carrier protein] reductase: fabG.
  (3R)-3-Hydroxyoctadecanoyl-[acyl-carrier protein] <=> (2E)-Octadecenoyl-[acp]. (3R)-3-Hydroxyoctadecanoyl-[acyl-carrier protein] <=> (2E)-Octadecenoyl-[acp] + H2O (R07764, EC 2.3.1.-, 4.2.1.-). Catalysed by 3-hydroxyacyl-[acyl-carrier-protein] dehydratase: ADJ79_01510.
  (2E)-Octadecenoyl-[acp] <=> Octadecanoyl-[acyl-carrier protein]. (2E)-Octadecenoyl-[acp] + NADH + H+ <=> Octadecanoyl-[acyl-carrier protein] + NAD+ (R07765, EC 1.3.1.9). Catalysed by enoyl-[acyl-carrier protein] reductase I: ADJ79_09430.
  trans-Dec-2-enoyl-[acp] <=> cis-Dec-3-enoyl-[acp] (R07639, EC 5.3.3.14). Catalysed by 3-hydroxyacyl-[acyl-carrier protein] dehydratase / trans-2-decenoyl-[acyl-carrier protein] isomerase: ADJ79_01945.
  Long-chain fatty acid => Long-chain acyl-CoA. ATP + Long-chain fatty acid + CoA <=> AMP + Diphosphate + Long-chain acyl-CoA (R00390, EC 6.2.1.3). Catalysed by long-chain-fatty-acid---CoA ligase: ADJ79_04930.

Other genes on the map:
  ADJ79_05085: acyl carrier protein [K02078]
  ADJ79_09680: acyl carrier protein [K02078]

Modules complete in this genome:
  beta-Oxidation, acyl-CoA synthesis (M00086)
  Fatty acid biosynthesis, initiation (M00082)
  Fatty acid biosynthesis, elongation (M00083)
